Galactose metabolism - Candidatus Competibacteraceae bacterium Lyne_18-Q3-R50-59_BATAC.383_cln
KEGG pathway cbly00052
Organism: Candidatus Competibacteraceae bacterium Lyne_18-Q3-R50-59_BATAC.383_cln (Prokaryotes > Bacteria > other Gammaproteobacteria > unclassified Gammaproteobacteria)
Projected from a reference pathway through KEGG orthologs, so not all of it need apply to this organism.
Only part of this genome's gene assignments is listed here.
Class: Metabolism > Carbohydrate metabolism

Reactions:
D-Tagatose 6-phosphate <=> D-Tagatose 1,6-bisphosphate. D-Tagatose 6-phosphate + ATP <=> D-Tagatose 1,6-bisphosphate + ADP (R03236, EC 2.7.1.11). Catalysed by ATP-dependent phosphofructokinase / diphosphate-dependent phosphofructokinase: IPM89_05780.
D-Glucose 1-phosphate <=> UDP-glucose. UTP + D-Glucose 1-phosphate <=> Diphosphate + UDP-glucose (R00289, EC 2.7.7.9). Catalysed by UTP--glucose-1-phosphate uridylyltransferase: galU (IPM89_01390).
D-Glucose 1-phosphate <=> alpha-D-Glucose 6-phosphate (R00959, EC 5.4.2.2). Catalysed by phosphoglucomutase: IPM89_00320.
